# External stimuli response > symbiont > symbiosis signalling pathway > CCaMK-IPD3 kinase complex > component IPD3/CYCLOPS

Organism: Citrus clementina
Source: MapMan bin assignment (PLAZA 5.0)

Genes assigned to this bin (1):
- LOC18040437 (uncharacterized LOC18040437)

Identifier: 26.10.1.5.2
Parent bin: External stimuli response > symbiont > symbiosis signalling pathway > CCaMK-IPD3 kinase complex
